TRNA-queuosine biosynthesis in Oribacterium asaccharolyticum ACB7

Class: tRNA modification. Proteins placed by automatic annotation (unreviewed entries).

Member: tRNA-guanosine(34) preQ1 transglycosylase (EC 2.4.2.29). Genes: tgt (HMPREF9624_01689, G9WRH3)
  7-aminomethyl-7-carbaguanine + guanosine(34) in tRNA = 7-aminomethyl-7-carbaguanosine(34) in tRNA + guanine [RHEA:24104]
Member: S-adenosylmethionine:tRNA ribosyltransferase-isomerase (EC 2.4.99.17). Genes: queA (HMPREF9624_00889, G9WVF5)
  7-aminomethyl-7-carbaguanosine(34) in tRNA + S-adenosyl-L-methionine = epoxyqueuosine(34) in tRNA + adenine + L-methionine + 2 H(+) [RHEA:32155]
Member: epoxyqueuosine reductase (EC 1.17.99.6). Genes: queH (HMPREF9624_00460, G9WTV0)
  epoxyqueuosine(34) in tRNA + AH2 = queuosine(34) in tRNA + A + H2O [RHEA:32159]
